Organism: Utricularia gibba
Source: MapMan bin assignment (PLAZA 5.0)

Protein (12):
unitig_37.g11975 unitig_699.g19484 unitig_60.g25568 unitig_0.g336 unitig_46.g18809 unitig_8.g3680 unitig_52.g17322 unitig_60.g25628 unitig_0.g2464 unitig_748.g7422 unitig_0.g259 unitig_22.g6591

Tubulae formation factor (2):
unitig_0.g2336, unitig_62.g23756

Regulatory E3 ubiquitin protein ligase (1):
unitig_748.g7169

Body formation factor (2):
unitig_748.g7632, unitig_748.g8362

MapMan bin: Cell cycle organisation > cytokinesis > endoplasmic reticulum (ER) reorganisation
Identifier: 13.4.5
Parent bin: Cell cycle organisation > cytokinesis
Child terms with annotated genes: Cell cycle organisation > cytokinesis > endoplasmic reticulum (ER) reorganisation > ER-associated protein (Reticulon) (12); Cell cycle organisation > cytokinesis > endoplasmic reticulum (ER) reorganisation > ER tubulae formation factor (RHD3/RL) (2); Cell cycle organisation > cytokinesis > endoplasmic reticulum (ER) reorganisation > regulatory E3 ubiquitin protein ligase (LUNAPARK) (1); Cell cycle organisation > cytokinesis > endoplasmic reticulum (ER) reorganisation > ER body formation factor (NAIP) (2)
